A KEGG organism pathway
Organism: Sphingobacterium bambusae (Prokaryotes > Bacteria > Bacteroidota > Sphingobacterium)
Projected from a reference pathway through KEGG orthologs, so not all of it need apply to this organism.
Only part of this genome's gene assignments is listed here.

[Reactions]
* 1-Hydroxymethylnaphthalene => 1-Naphthaldehyde. 1-Hydroxymethylnaphthalene + NAD+ <=> 1-Naphthaldehyde + NADH + H+ (R06917, EC 1.1.1.1). Catalysed by S-(hydroxymethyl)glutathione dehydrogenase / alcohol dehydrogenase: SCB77_00010, SCB77_01315; alcohol dehydrogenase, propanol-preferring: adhP (SCB77_16920).
* (2-Naphthyl)methanol => 2-Naphthaldehyde. (2-Naphthyl)methanol + NAD+ <=> 2-Naphthaldehyde + NADH + H+ (R06927, EC 1.1.1.1). Catalysed by S-(hydroxymethyl)glutathione dehydrogenase / alcohol dehydrogenase: SCB77_00010, SCB77_01315; alcohol dehydrogenase, propanol-preferring: adhP.

The pathway described above: Naphthalene degradation - Sphingobacterium bambusae
KEGG pathway sbam00626
Class: Metabolism > Xenobiotics biodegradation and metabolism
